Clusters of the STRING functional association network
Organism: Lodderomyces parapsilosis CDC317

Haemolysin-III related, and Peptidase M18: G8B4S1_CANPC, G8B6P1_CANPC, G8B8I0_CANPC, LAP4, G8BE32_CANPC
Sterol binding, and Helix loop helix domain: G8B5N4_CANPC, G8B781_CANPC, G8B9T4_CANPC, G8BBA1_CANPC, G8BHU6_CANPC, G8BL56_CANPC
Mixed, incl. Response to ethanol, and Ribonuclease III, endonuclease domain superfamily: G8B6V0_CANPC, G8BAV9_CANPC, G8BCW4_CANPC, G8BCX2_CANPC, G8BFL5_CANPC, G8BGK8_CANPC
Transport of organic anions: G8B6B3_CANPC, G8BDA9_CANPC, G8BHV1_CANPC, G8BHV8_CANPC, G8BL08_CANPC
Mixed, incl. Lipase (class 3), and IBR domain: G8B5L1_CANPC, CUP9, G8BAQ5_CANPC, G8BAX1_CANPC, G8BDN8_CANPC, G8BDT2_CANPC, G8BES3_CANPC, G8BEX4_CANPC, G8BG84_CANPC, G8BI15_CANPC, G8BI74_CANPC
Mixed, incl. E3 ubiquitin-protein ligase UBR1-like, and Homeobox: CUP9, G8BDT2_CANPC, G8BES3_CANPC, G8BG84_CANPC, G8BI15_CANPC
SUMO is conjugated to E1 (UBA2:SAE1), and Zinc finger, MIZ-type: G8B5W5_CANPC, G8BA17_CANPC, G8BD00_CANPC, G8BF06_CANPC, G8BGE7_CANPC
Mixed, incl. NADH oxidation, and TatD related DNase: G8B553_CANPC, G8B708_CANPC, G8B7W2_CANPC, G8B9G9_CANPC, NUC1, G8B9S8_CANPC, G8BA07_CANPC, G8BAJ8_CANPC, G8BB24_CANPC, G8BC49_CANPC, G8BC72_CANPC, G8BFW1_CANPC, G8BGT4_CANPC, G8BHG1_CANPC, G8BHN8_CANPC, G8BIR5_CANPC, G8BJ26_CANPC, G8BJC3_CANPC, G8BJX1_CANPC, G8BK97_CANPC
Mixed, incl. NADH oxidation, and Cell death: G8B708_CANPC, G8B9G9_CANPC, NUC1, G8B9S8_CANPC, G8BA07_CANPC, G8BAJ8_CANPC, G8BC49_CANPC, G8BFW1_CANPC, G8BGT4_CANPC, G8BHG1_CANPC, G8BHN8_CANPC, G8BIR5_CANPC, G8BJ26_CANPC, G8BJC3_CANPC, G8BJX1_CANPC
Alternative NADH dehydrogenase, and XPG-I domain: G8B708_CANPC, G8B9S8_CANPC, G8BC49_CANPC, G8BHN8_CANPC, G8BIR5_CANPC
Cell death, and Aldose 1-epimerase: G8B9G9_CANPC, NUC1, G8BFW1_CANPC, G8BGT4_CANPC, G8BJC3_CANPC, G8BJX1_CANPC
TatD related DNase, and Cristae formation: G8B553_CANPC, G8B7W2_CANPC, G8BB24_CANPC, G8BC72_CANPC, G8BK97_CANPC
Mixed, incl. DHHC palmitoyltransferase, and SNase-like, OB-fold superfamily: G8B7T5_CANPC, G8B9C3_CANPC, G8B9L7_CANPC, G8B9N4_CANPC, PFA4, G8BAN7_CANPC, G8BBB1_CANPC, G8BBM3_CANPC, G8BBV7_CANPC, G8BC28_CANPC, G8BF88_CANPC, G8BH71_CANPC
Mixed, incl. SNase-like, OB-fold superfamily, and Hypoxia induced protein, domain: G8B9C3_CANPC, G8B9L7_CANPC, G8B9N4_CANPC, G8BC28_CANPC, G8BF88_CANPC
DHHC palmitoyltransferase: PFA4, G8BBB1_CANPC, G8BBM3_CANPC, G8BBV7_CANPC, G8BH71_CANPC
Mixed, incl. EMC complex, and Meiotic DNA recombinase assembly: G8B6F7_CANPC, G8B7M4_CANPC, G8B819_CANPC, G8B870_CANPC, G8B8K7_CANPC, G8B8W8_CANPC, G8B9B3_CANPC, G8B9E4_CANPC, G8B9N6_CANPC, G8BBS3_CANPC, G8BCC1_CANPC, G8BD60_CANPC, G8BEN0_CANPC, G8BG24_CANPC, G8BH05_CANPC, G8BI17_CANPC, G8BII0_CANPC, G8BK58_CANPC, G8BKF7_CANPC, G8BL81_CANPC
EMC complex, and 20S proteasome chaperone assembly proteins 3 and 4: G8B6F7_CANPC, G8B870_CANPC, G8B8W8_CANPC, G8B9N6_CANPC, G8BBS3_CANPC, G8BCC1_CANPC, G8BEN0_CANPC, G8BH05_CANPC, G8BI17_CANPC, G8BII0_CANPC, G8BKF7_CANPC, G8BL81_CANPC
EMC complex: G8B6F7_CANPC, G8B8W8_CANPC, G8B9N6_CANPC, G8BI17_CANPC, G8BKF7_CANPC
Meiotic DNA recombinase assembly, and Vacuolar protein processing: G8B8K7_CANPC, G8B9E4_CANPC, G8BD60_CANPC, G8BG24_CANPC, G8BK58_CANPC
Oligopeptide transport, and Gluconeogenesis: G8B585_CANPC, TNA1, G8B6U0_CANPC, G8B782_CANPC, G8BA00_CANPC, G8BA21_CANPC, G8BB16_CANPC, G8BB17_CANPC, G8BB18_CANPC, G8BBF6_CANPC, G8BBF7_CANPC, G8BBF8_CANPC, G8BBK5_CANPC, G8BBK9_CANPC, G8BC54_CANPC, G8BC55_CANPC, G8BC56_CANPC, G8BC57_CANPC, G8BCT7_CANPC, G8BCT8_CANPC, G8BCT9_CANPC, G8BDH6_CANPC, G8BDH7_CANPC, G8BDH8_CANPC, G8BEJ0_CANPC, G8BET1_CANPC, G8BFN3_CANPC, G8BFS3_CANPC, G8BFS4_CANPC, G8BFW2_CANPC, G8BGR0_CANPC, PTR2, G8BK86_CANPC
Gluconeogenesis: G8B585_CANPC, TNA1, G8B6U0_CANPC, G8B782_CANPC, G8BC54_CANPC, G8BC55_CANPC, G8BC56_CANPC, G8BC57_CANPC, G8BCT7_CANPC, G8BCT8_CANPC, G8BCT9_CANPC, G8BDH7_CANPC, G8BDH8_CANPC, G8BEJ0_CANPC, G8BET1_CANPC, G8BFN3_CANPC, G8BFS3_CANPC, G8BFS4_CANPC, G8BFW2_CANPC
Pantothenate transmembrane transporter activity, and Gluconeogenesis: G8B585_CANPC, G8B6U0_CANPC, G8B782_CANPC, G8BC54_CANPC, G8BC55_CANPC, G8BC56_CANPC, G8BC57_CANPC, G8BEJ0_CANPC, G8BFN3_CANPC, G8BFS3_CANPC, G8BFS4_CANPC, G8BFW2_CANPC
Pantothenate transmembrane transporter activity, and Gluconeogenesis: G8B782_CANPC, G8BC54_CANPC, G8BC55_CANPC, G8BEJ0_CANPC, G8BFS4_CANPC, G8BFW2_CANPC
Oligopeptide transmembrane transporter activity: G8BA00_CANPC, G8BA21_CANPC, G8BB16_CANPC, G8BB17_CANPC, G8BB18_CANPC, G8BBF6_CANPC, G8BBF7_CANPC, G8BBF8_CANPC, G8BBK5_CANPC, G8BBK9_CANPC, PTR2
POT family, and Tetrapeptide transporter, OPT1/isp4: G8BA21_CANPC, G8BB17_CANPC, G8BB18_CANPC, G8BBK5_CANPC, G8BBK9_CANPC, PTR2
Acyl-CoA thioesterase, and Regulation of protein secretion: G8B5P6_CANPC, G8BDI9_CANPC, G8BDJ1_CANPC, G8BDJ3_CANPC, G8BIM9_CANPC
Mixed, incl. EXS family, and Protein folding in endoplasmic reticulum: G8B5I0_CANPC, G8B8H6_CANPC, G8B8K9_CANPC, G8BAB4_CANPC, G8BCX7_CANPC, G8BD56_CANPC
Mostly uncharacterized, incl. Fungal specific transcription factor domain, and SIT4 phosphatase-associated protein: G8B4T8_CANPC, G8B5I3_CANPC, G8B5J5_CANPC, G8B5K1_CANPC, G8B697_CANPC, G8B784_CANPC, G8B885_CANPC, G8B8E9_CANPC, G8BB26_CANPC, G8BB55_CANPC, G8BB63_CANPC, G8BBV4_CANPC, G8BC48_CANPC, G8BCP5_CANPC, G8BCZ3_CANPC, G8BCZ8_CANPC, G8BDL3_CANPC, G8BDM8_CANPC, G8BDN4_CANPC, G8BDQ1_CANPC, G8BDZ5_CANPC, G8BE44_CANPC, G8BE90_CANPC, G8BEA2_CANPC, G8BEB1_CANPC, G8BES1_CANPC, G8BF18_CANPC, G8BFR1_CANPC, G8BFR2_CANPC, G8BFW7_CANPC, G8BGR5_CANPC, G8BHK1_CANPC, G8BIA8_CANPC, RHD3, G8BIM3_CANPC, G8BIN7_CANPC, G8BJ36_CANPC, ALS3, G8BJF9_CANPC, G8BJP8_CANPC, G8BKJ0_CANPC, G8BKZ4_CANPC
Mixed, incl. X-domain of DnaJ-containing, and DnaJ domain, conserved site: G8B569_CANPC, G8B852_CANPC, G8B8M1_CANPC, G8BA14_CANPC, G8BB49_CANPC, G8BFC9_CANPC, G8BG02_CANPC, G8BHB5_CANPC, G8BHF4_CANPC, G8BIB0_CANPC, G8BKC2_CANPC
X-domain of DnaJ-containing, and Glycolipid transport: G8B569_CANPC, G8B852_CANPC, G8BA14_CANPC, G8BFC9_CANPC, G8BHB5_CANPC
Phospholipase A2 activity, and Secreted: G8B561_CANPC, G8B562_CANPC, G8B563_CANPC, G8B6C3_CANPC, LIP1, LIP2
Mostly uncharacterized, incl. Fungal specific transcription factor domain, and SIT4 phosphatase-associated protein: G8B4T8_CANPC, G8B5I3_CANPC, G8B5K1_CANPC, G8B697_CANPC, G8B784_CANPC, G8B885_CANPC, G8B8E9_CANPC, G8BB55_CANPC, G8BB63_CANPC, G8BC48_CANPC, G8BCP5_CANPC, G8BCZ3_CANPC, G8BCZ8_CANPC, G8BDL3_CANPC, G8BDM8_CANPC, G8BDN4_CANPC, G8BDZ5_CANPC, G8BE44_CANPC, G8BE90_CANPC, G8BEA2_CANPC, G8BEB1_CANPC, G8BES1_CANPC, G8BF18_CANPC, G8BFR1_CANPC, G8BFR2_CANPC, G8BFW7_CANPC, G8BGR5_CANPC, G8BHK1_CANPC, G8BIA8_CANPC, RHD3, G8BIM3_CANPC, G8BIN7_CANPC, ALS3, G8BJF9_CANPC, G8BJP8_CANPC, G8BKJ0_CANPC, G8BKZ4_CANPC
Mixed, incl. Endoplasmic reticulum-plasma membrane contact site, and Regulation of mitochondrial fission: G8B5K2_CANPC, G8B965_CANPC, G8B972_CANPC, G8BAL2_CANPC, G8BBA7_CANPC, G8BBH7_CANPC, G8BBL5_CANPC, G8BD62_CANPC, G8BFW8_CANPC, G8BGR6_CANPC
Mixed, incl. SIT4 phosphatase-associated protein, and Fungal specific transcription factor domain: G8B5I3_CANPC, G8B5K1_CANPC, G8B697_CANPC, G8B784_CANPC, G8B885_CANPC, G8B8E9_CANPC, G8BB55_CANPC, G8BB63_CANPC, G8BC48_CANPC, G8BCZ3_CANPC, G8BCZ8_CANPC, G8BDM8_CANPC, G8BE44_CANPC, G8BE90_CANPC, G8BEA2_CANPC, G8BES1_CANPC, G8BF18_CANPC, G8BFR1_CANPC, G8BGR5_CANPC, G8BHK1_CANPC, G8BIA8_CANPC, G8BIN7_CANPC, G8BJF9_CANPC, G8BKZ4_CANPC
Endoplasmic reticulum-plasma membrane contact site, and Regulation of mitochondrial fission: G8B5K2_CANPC, G8B972_CANPC, G8BBA7_CANPC, G8BBH7_CANPC, G8BD62_CANPC
Mixed, incl. Fungal specific transcription factor domain, and Lipid import into cell: G8B5I3_CANPC, G8B784_CANPC, G8B8E9_CANPC, G8BB55_CANPC, G8BB63_CANPC, G8BC48_CANPC, G8BCZ3_CANPC, G8BCZ8_CANPC, G8BDM8_CANPC, G8BES1_CANPC, G8BF18_CANPC, G8BGR5_CANPC, G8BIA8_CANPC, G8BJF9_CANPC
Mostly uncharacterized, incl. GID complex, and CAP domain: G8B6I3_CANPC, G8B6K1_CANPC, G8B7Q2_CANPC, G8B8E0_CANPC, G8B9B2_CANPC, G8B9L1_CANPC, G8B9M7_CANPC, G8BAF8_CANPC, G8BAU4_CANPC, G8BC08_CANPC, G8BCA0_CANPC, G8BCC8_CANPC, G8BD89_CANPC, G8BD90_CANPC, G8BDG8_CANPC, G8BDP6_CANPC, G8BDR9_CANPC, G8BE27_CANPC, G8BE66_CANPC, G8BE97_CANPC, G8BFP9_CANPC, G8BG93_CANPC, G8BG95_CANPC, G8BGB2_CANPC, G8BGM8_CANPC, G8BGP6_CANPC, G8BHV5_CANPC, G8BI20_CANPC, G8BIR3_CANPC, G8BIS9_CANPC, G8BIW5_CANPC, G8BJM7_CANPC, G8BJP6_CANPC, G8BJX5_CANPC, G8BKW2_CANPC, G8BKY2_CANPC, G8BL69_CANPC
Mixed, incl. GID complex, and CAP domain: G8B6I3_CANPC, G8B6K1_CANPC, G8B7Q2_CANPC, G8B8E0_CANPC, G8B9B2_CANPC, G8B9L1_CANPC, G8BAF8_CANPC, G8BAU4_CANPC, G8BCC8_CANPC, G8BD89_CANPC, G8BD90_CANPC, G8BDP6_CANPC, G8BDR9_CANPC, G8BE97_CANPC, G8BFP9_CANPC, G8BG93_CANPC, G8BG95_CANPC, G8BGB2_CANPC, G8BGM8_CANPC, G8BGP6_CANPC, G8BI20_CANPC, G8BIS9_CANPC, G8BIW5_CANPC, G8BJM7_CANPC, G8BJX5_CANPC, G8BKW2_CANPC, G8BKY2_CANPC
Mixed, incl. GID complex, and B30.2/SPRY domain superfamily: G8B6K1_CANPC, G8B7Q2_CANPC, G8B9B2_CANPC, G8B9L1_CANPC, G8BAF8_CANPC, G8BAU4_CANPC, G8BCC8_CANPC, G8BD90_CANPC, G8BDP6_CANPC, G8BDR9_CANPC, G8BE97_CANPC, G8BFP9_CANPC, G8BG93_CANPC, G8BGB2_CANPC, G8BGM8_CANPC, G8BGP6_CANPC, G8BI20_CANPC, G8BIS9_CANPC, G8BKW2_CANPC, G8BKY2_CANPC
Mixed, incl. GID complex, and B30.2/SPRY domain superfamily: G8B6K1_CANPC, G8B7Q2_CANPC, G8B9B2_CANPC, G8BAF8_CANPC, G8BAU4_CANPC, G8BCC8_CANPC, G8BE97_CANPC, G8BFP9_CANPC, G8BGB2_CANPC, G8BGM8_CANPC, G8BGP6_CANPC, G8BI20_CANPC, G8BIS9_CANPC, G8BKW2_CANPC, G8BKY2_CANPC
